Organism: Massilia psychrophila. Proteins placed by automatic annotation (unreviewed entries).

Sub-pathway: D-glycero-alpha-D-manno-heptose 7-phosphate and D-glycero-beta-D-manno-heptose 7-phosphate from sedoheptulose 7-phosphate
Step 1 of 1: D-sedoheptulose-7-phosphate isomerase (EC 5.3.1.28). Genes: gmhA (CR103_17920, A0A2G8SXA2)
  2 D-sedoheptulose 7-phosphate = D-glycero-alpha-D-manno-heptose 7-phosphate + D-glycero-beta-D-manno-heptose 7-phosphate [RHEA:27489]

Pathway: D-glycero-D-manno-heptose 7-phosphate biosynthesis (carbohydrate biosynthesis) in Massilia psychrophila.
